Pentose phosphate pathway in Inquilinus limosus
Subsystem of EMBL GEMs Inquilinus limosus, a genome-scale metabolic model of Inquilinus limosus. It holds 13 reactions and 20 genes.
The model file names no subsystems; reactions are grouped by the subsystem or pathway that their identifiers have in BiGG, VMH, KEGG or MetaCyc, so a group may be only a fragment of its pathway.

- NADP+ + Beta D glucose 6 phosphate => 6-phospho-D-glucono-1,5-lactone + H+ + NADPH in the cytosol. Beta-D-Glucose-6-phosphate NADP+ 1-oxoreductase (EC 1.1.1.49), encoded by WP_088152287.1 or WP_088153424.1.
- D-Glucose 6-phosphate + NADP+ <=> 6-phospho-D-glucono-1,5-lactone + H+ + NADPH in the cytosol. Glucose 6-phosphate dehydrogenase (EC 1.1.1.49), encoded by WP_088152287.1 or WP_088153424.1.
- 6-phospho-D-glucono-1,5-lactone + H2O => 6-Phospho-D-gluconate + H+ in the cytosol. 6-phosphogluconolactonase (EC 3.1.1.31), encoded by WP_088153423.1 or WP_088154569.1.
- 6-Phospho-D-gluconate => 2-Dehydro-3-deoxy-D-gluconate 6-phosphate + H2O in the cytosol. 6-phosphogluconate dehydratase (EC 4.2.1.12), encoded by WP_088153422.1.
- 2-Dehydro-3-deoxy-D-gluconate 6-phosphate => Glyceraldehyde 3-phosphate + Pyruvate in the cytosol. 2-dehydro-3-deoxy-phosphogluconate aldolase (EC 4.1.2.55), encoded by WP_088150633.1.
- Glyceraldehyde 3-phosphate + Sedoheptulose 7-phosphate <=> D-Erythrose 4-phosphate + D-Fructose 6-phosphate in the cytosol. Transaldolase (EC 2.2.1.2), encoded by WP_088157837.1.
- Sedoheptulose 1,7-bisphosphate <=> Dihydroxyacetone phosphate + D-Erythrose 4-phosphate in the cytosol. Sedoheptulose 1,7-bisphosphate D-glyceraldehyde-3-phosphate-lyase (EC 4.1.2.13), encoded by WP_088155376.1 or WP_088157209.1.
- D-Erythrose 4-phosphate + D-Xylulose 5-phosphate <=> D-Fructose 6-phosphate + Glyceraldehyde 3-phosphate in the cytosol. Transketolase (EC 2.2.1.1), encoded by WP_088153966.1 or (WP_088157007.1 and WP_088157023.1).
- Alpha-D-Ribose 5-phosphate + D-Xylulose 5-phosphate <=> Glyceraldehyde 3-phosphate + Sedoheptulose 7-phosphate in the cytosol. Transketolase (EC 2.2.1.1), encoded by WP_088153966.1 or (WP_088157007.1 and WP_088157023.1).
- ATP + Sedoheptulose 7-phosphate => ADP + H+ + Sedoheptulose 1,7-bisphosphate in the cytosol. Phosphofructokinase (s7p) (EC 2.7.1.11), encoded by WP_034842419.1.
- 6-Phospho-D-gluconate + NADP+ => CO2 + NADPH + D-Ribulose 5-phosphate in the cytosol. Phosphogluconate dehydrogenase (EC 1.1.1.44), encoded by WP_088151666.1 or WP_088152288.1.
- D-Ribulose 5-phosphate <=> D-Xylulose 5-phosphate in the cytosol. Ribulose 5-phosphate 3-epimerase (EC 5.1.3.1), encoded by WP_088152410.1 or WP_088157201.1.
- Alpha-D-Ribose 5-phosphate <=> D-Ribulose 5-phosphate in the cytosol. Ribose-5-phosphate isomerase (EC 5.3.1.6), encoded by WP_088149601.1 or WP_088150152.1 or WP_088150504.1.